Organism: Oryza rufipogon

Inferred computationally, by protein orthology, from the curated rice pathway; names of forms and residue numbers follow that pathway's proteins.

Steps in order:

1. L-serine->ethanolamine+CO2
Reaction: L-Ser → ETA + CO2
Takes place in: cytosol
Catalyst: Serine decarboxylase, carboxy-lyase activity (EC 4.1.1)
Where:
  L-Ser = L-serine zwitterion
  ETA = ethanolaminium(1+)
  Serine decarboxylase = any of ORUFI10G00270, ORUFI02G20710
Leads to: step 2

2. ethanolamine+ATP->phosphoryl-ethanolamine+ADP
Reaction: ETA + ATP → PETA + ADP
Takes place in: cytosol
Catalyst: Ethanolamine kinase, ethanolamine kinase activity (EC 2.7.1.82)
Where:
  PETA = O-phosphoethanolamine
  Ethanolamine kinase = any of ORUFI05G25520, ORUFI01G32000, ORUFI09G12430
Leads to: step 3

3. phosphoryl-ethanolamine+SAM->N-methylethanolamine phosphate+SAH
Reaction: PETA + AdoMet → N-methylethanolamine phosphate + AdoHcy
Takes place in: cytosol
Where:
  AdoMet = S-adenosyl-L-methionine zwitterion
  AdoHcy = S-adenosyl-L-homocysteine zwitterion
Leads to: step 4

4. N-methylethanolamine phosphate+SAM->N-dimethylethanolamine phosphate+SAH
Reaction: N-methylethanolamine phosphate + AdoMet → N,N-dimethylethanolamine phosphate + AdoHcy
Takes place in: cytosol
Catalyst: Phosphoethanolamine N-methyltransferase, phosphoethanolamine N-methyltransferase activity (EC 2.1.1.103)
Where:
  Phosphoethanolamine N-methyltransferase = any of ORUFI05G26520, ORUFI01G30530
Leads to: step 5

5. N-dimethylethanolamine phosphate+SAM->phosphoryl-choline+SAH
Reaction: N,N-dimethylethanolamine phosphate + AdoMet → ChoP + AdoHcy
Takes place in: cytosol
Where:
  ChoP = phosphocholine

Genes (7): ORUFI01G30530, ORUFI01G32000, ORUFI02G20710, ORUFI05G25520, ORUFI05G26520, ORUFI09G12430, ORUFI10G00270

These steps make up the pathway: Choline biosynthesis I
Plant Reactome R-ORU-1119556; GO: choline biosynthetic process (GO:0042425)

Parent pathway: Fatty acid and lipid metabolism